Organism: Setaria italica
Source: MapMan bin assignment (PLAZA 5.0)

Genes assigned to this bin (3):
- Seita.1G287900
- Seita.4G093000
- Seita.5G058000

MapMan bin: Vesicle trafficking > post-Golgi trafficking > target membrane fusion > membrane fusion complexes > Qa-type SNARE components > SYP2-group component
Identifier: 22.3.5.1.1.2
Parent bin: Vesicle trafficking > post-Golgi trafficking > target membrane fusion > membrane fusion complexes > Qa-type SNARE components
